Glycerolipid metabolism - Paramormyrops kingsleyae
KEGG pathway pki00561
Organism: Paramormyrops kingsleyae (Eukaryotes > Animals > Fishes > other Teleostei)
Projected from a reference pathway through KEGG orthologs, so not all of it need apply to this organism.
Class: Metabolism > Lipid metabolism

Triacylglycerol biosynthesis (module M00089, complete in this genome)
1. sn-Glycerol 3-phosphate => 1-Acyl-sn-glycerol 3-phosphate. sn-Glycerol 3-phosphate + Acyl-CoA <=> 1-Acyl-sn-glycerol 3-phosphate + CoA (R00851, EC 2.3.1.15). Catalysed by glycerol-3-phosphate O-acyltransferase 1/2: gpat2 (111857478), gpam (111858159); glycerol-3-phosphate O-acyltransferase 3/4: gpat4 (111838221), gpat3 (111842131), gpat3 (111856681), 111857326.
2. 1-Acyl-sn-glycerol 3-phosphate => Phosphatidate. Phosphatidate + CoA <=> 1-Acyl-sn-glycerol 3-phosphate + Acyl-CoA (R02241, EC 2.3.1.51). Catalysed by lysophosphatidate acyltransferase: 111833392, agpat2 (111847089); lysocardiolipin and lysophospholipid acyltransferase: lclat1 (111834223); lysophospholipid acyltransferase 1/2: mboat1 (111845341), mboat2b (111850690), mboat2a (111857918); lysophosphatidic acid acyltransferase / lysophosphatidylinositol acyltransferase: agpat3 (111834052), agpat4 (111853414); lysophosphatidiate acyltransferase: agpat5 (111852800).
3. Phosphatidate => 1,2-Diacyl-sn-glycerol. Phosphatidate + H2O <=> 1,2-Diacyl-sn-glycerol + Orthophosphate (R02239, EC 3.1.3.4). Catalysed by phospholipid phosphatase: 111834893, 111836606, 111847598, 111849232, plpp1a (111849994), plpp1b (111856592), 111859931, plpp2b (111860148); phosphatidate phosphatase LPIN: lpin1 (111841284), 111852540, lpin1a (111855372), 111856414, lpin2 (111857746); diacylglycerol diphosphate phosphatase / phosphatidate phosphatase: plpp4 (111839945), plpp5 (111857593).
4. 1,2-Diacyl-sn-glycerol => Triacylglycerol. Triacylglycerol + CoA <=> 1,2-Diacyl-sn-glycerol + Acyl-CoA (R02251, EC 2.3.1.20). Catalysed by diacylglycerol O-acyltransferase 1: dgat1a (111843919), 111844272, 111851826; diacylglycerol O-acyltransferase 2: dgat2 (111858447).

Acylglycerol degradation (module M00098, complete in this genome)
1. Triacylglycerol => 1,2-Diacyl-sn-glycerol. Triacylglycerol + H2O <=> 1,2-Diacyl-sn-glycerol + Fatty acid (R02250, EC 3.1.1.3). Catalysed by bile salt-stimulated lipase: cel.2 (111835358); patatin-like phospholipase domain-containing protein 3: 111844296; pancreatic lipase-related protein 1: 111839686; patatin-like phospholipase domain-containing protein 2: pnpla2 (111848020); hepatic triacylglycerol lipase: lipca (111846780); endothelial lipase: lipg (111856506).
2. 1,2-Diacyl-sn-glycerol => 1-Acylglycerol. 1,2-Diacyl-sn-glycerol + H2O <=> 1-Acylglycerol + Fatty acid (R02687, EC 3.1.1.3). Catalysed by bile salt-stimulated lipase: cel.2; patatin-like phospholipase domain-containing protein 3: 111844296; pancreatic lipase-related protein 1: 111839686; patatin-like phospholipase domain-containing protein 2: pnpla2; hepatic triacylglycerol lipase: lipca; endothelial lipase: lipg.
3. 1-Acylglycerol => Glycerol. 1-Acylglycerol + H2O <=> Glycerol + Fatty acid (R01351, EC 3.1.1.23). Catalysed by acylglycerol lipase: mgll (111855849), 111860005; abhydrolase domain-containing protein 16A: abhd16a (111842873).

Further reactions
- Glycerol => sn-Glycerol 3-phosphate. ATP + Glycerol <=> ADP + sn-Glycerol 3-phosphate (R00847, EC 2.7.1.30). Catalysed by glycerol kinase: gk (111854143).
- 1-Acylglycerol => 1-Acyl-sn-glycerol 3-phosphate. ATP + 1-Acylglycerol <=> ADP + 1-Acyl-sn-glycerol 3-phosphate (R02757, EC 2.7.1.94). Catalysed by acylglycerol kinase: agk (111851235).
- 1-Acylglycerol => 1,2-Diacyl-sn-glycerol. Acyl-CoA + 1-Acylglycerol <=> CoA + 1,2-Diacyl-sn-glycerol (R03755, EC 2.3.1.22). Catalysed by 2-acylglycerol O-acyltransferase 2: mogat3a (111834967); DGAT1/2-independent enzyme synthesizing storage lipids: tmem68 (111852533).
- 1,2-Diacyl-sn-glycerol => Phosphatidate. ATP + 1,2-Diacyl-sn-glycerol <=> ADP + Phosphatidate (R02240, EC 2.7.1.107). Catalysed by diacylglycerol kinase (ATP): dgke (111833578), 111836394, dgkd (111837883), 111838248, dgkb (111839079), dgkaa (111840347), 111846646, dgkh (111850084), 111851749, dgkq (111853955), dgkab (111855117), 111856913, 111858227, dgki (111859035).
- Digalactosyl-diacylglycerol => 1,2-Diacyl-3-beta-D-galactosyl-sn-glycerol. Digalactosyl-diacylglycerol + H2O <=> 1,2-Diacyl-3-beta-D-galactosyl-sn-glycerol + D-Galactose (R04470, EC 3.2.1.22). Catalysed by alpha-galactosidase: gla (111834969).
- Triacylglycerol => Fatty acid + 1,2-Diacyl-sn-glycerol. Glycerol + Fatty acid <=> Triacylglycerol (R01350, EC 3.1.1.34). Catalysed by lipoprotein lipase: 111847582, lpla (111860378), lpl2a (111860417).
- 1-Acylglycerol => 1,2-Diacyl-sn-glycerol. 2,3-Dehydroacyl-CoA + 1-Acylglycerol <=> CoA + 1,2-Diacyl-sn-glycerol (R03756, EC 2.3.1.22). Catalysed by 2-acylglycerol O-acyltransferase 2: mogat3a; DGAT1/2-independent enzyme synthesizing storage lipids: tmem68.
- Glycerone => Glycerone phosphate. ATP + Glycerone <=> ADP + Glycerone phosphate (R01011, EC 2.7.1.29). Catalysed by triose/dihydroxyacetone kinase / FAD-AMP lyase (cyclizing): tkfc (111856457).
- Glycerol <=> D-Glyceraldehyde. Glycerol + NAD+ <=> D-Glyceraldehyde + NADH + H+ (R01036, EC 1.1.1.21). Catalysed by aldehyde reductase: 111847035, 111859027.
- D-Glyceraldehyde <=> D-Glycerate. D-Glyceraldehyde + NAD+ + H2O <=> D-Glycerate + NADH + H+ (R01752, EC 1.2.1.3). Catalysed by aldehyde dehydrogenase (NAD+): aldh16a1 (111836929), aldh2 (111850581), 111852947, 111860935, 111861188; aldehyde dehydrogenase family 9 member A1: aldh9a1 (111834917); aldehyde dehydrogenase family 7 member A1: aldh7a1 (111861025).
- D-Glycerate => 2-Phospho-D-glycerate. D-Glycerate + ATP <=> 2-Phospho-D-glycerate + ADP (R08572, EC 2.7.1.165). Catalysed by glycerate 2-kinase: glyctk (111855842).
- Glycerol <=> D-Glyceraldehyde. Glycerol + NADP+ <=> D-Glyceraldehyde + NADPH + H+ (R01041, EC 1.1.1.2, 1.1.1.21). Catalysed by alcohol dehydrogenase (NADP+): akr1a1b (111834770), akr1a1a (111856600); aldehyde reductase: 111847035, 111859027.

Modules complete in this genome
- Acylglycerol degradation (M00098)
- Triacylglycerol biosynthesis (M00089)
